Regulon: TCP3 targets
Species: Arabidopsis thaliana
Database: PlantRegMap
Transcription factor gene: AT1G53230
Family: TCP
Product: TEOSINTE BRANCHED 1, cycloidea and PCF transcription factor 3
Method: promoter motif matches that lie in conserved elements or pass the FunTFBS conservation filter

Targets with a functional binding site (FunTFBS) (74):
ACS APL3 APX1 AT-HSFB2B AT1G07885 AT1G24160 AT1G26290 AT1G29640 AT1G31319 AT1G48610 AT1G54575 AT1G61100 AT1G64590 AT1G72240 AT2G04795 AT2G17150 AT2G23650 AT2G35880 AT3G01472 AT3G04732 AT3G14100 AT3G17020 AT3G28420 AT3G57810 AT3G61826
AT4G09965 AT4G09970 AT4G12005 AT4G17245 AT4G29520 AT4G29530 AT4G36245 AT4G37820 AT5G11550 AT5G20740 AT5G50915 AT5G57410 AT5G58510 AT5G58520 BEH2 BHLH32 CNGC9 DCP2 DFL2 EEL FAH1 FBS4 FHL HB-1 HY5
KNAT4 KT2/3 LINC1 MBR2 MES11 MYB26 MYB86 NF-YB2 OPT3 PEX6 PHYA PMI1 PORA PTAC16 RD26 RGF9 SBE2.2 scpl20 TIR1 TPPE TPR3 TT8 VND7 WNK1

Targets with a motif in a conserved element (185):
ABCG13, ACLA-3, AGF2, AGO7, AGP17, ALMT6, APK2B, APX6, ARAD1, ARK2, AT1G03140, AT1G04778, AT1G05860, AT1G06002, AT1G07100, AT1G09730, AT1G10280, AT1G12460, AT1G15740, AT1G16790, AT1G19115, AT1G19490, AT1G21810, AT1G25260, AT1G31730,
AT1G33260, AT1G42120, AT1G47610, AT1G55675, AT1G61353, AT1G63640, AT1G66190, AT1G67910, AT1G69000, AT1G71210, AT1G73380, AT1G74270, AT1G77520, AT1G79420, AT2G07738, AT2G07795, AT2G17960, AT2G19410, AT2G23020, AT2G33510, AT2G34340, AT2G34655, AT2G41550, AT2G45685, AT2G46380,
AT3G01400, AT3G03456, AT3G07760, AT3G10720, AT3G12910, AT3G12930, AT3G13480, AT3G13898, AT3G17365, AT3G17400, AT3G17640, AT3G24150, AT3G24490, AT3G24840, AT3G28155, AT3G42660, AT3G49900, AT3G50373, AT3G54400, AT3G55735, AT3G63270, AT4G09890, AT4G14350, AT4G18100, AT4G21460,
AT4G26550, AT4G31441, AT4G34840, AT4G36635, AT4G38500, AT4G38950, AT5G02435, AT5G05480, AT5G07970, AT5G09850, AT5G10110, AT5G21020, AT5G27370, AT5G40250, AT5G41670, AT5G41675, AT5G41680, AT5G44320, AT5G45490, AT5G54865, AT5G57885, AT5G57887, AT5G58110, AT5G59020, AT5G66290,
AT5G67455, ATAF1, ATCG00930, ATCG01200, ATMG00020, ATMG00030, ATMG00100, BG_PPAP, BIM2, CAX1, CCA1, CER10, CIA2, CKX1, CRN, CSLC5, DFD, EBS1, ELF7, EMB1674, EMB2754, EXO70H4, FBH3, FLA17, FP6,
FTA, G6PD4, GLU1, GRP2B, HB6, IAA8, ICK1, IQD1, KAK, KCS4, KICP-02, LBD41, LHY, LOG4, LSF1, MGP3, MHK, MRL1, MSL3, MTO3, MYB79, NAC044, NEK4, NFU1, NHX5,
NSP5, NUDT16, OCT6, PMP, POM1, PP2CA, PPa5, psbD, psbE, PSK3, RALFL32, RHD3, RIC7, RTFL15, SEX4, SNRK2.7, SPL1, SPL12, SUS6, SYTC, TH1, TIP1;3, TMT2, TPPH, TPR15,
TUA3, TUA5, U49.1, VHP2;2, VMA10, WAKL7, WLIM1, WRKY40, WRKY58, XTH32
